A KEGG organism pathway
Organism: Desulfosporosinus orientis (Prokaryotes > Bacteria > Clostridia > Desulfosporosinus)
Projected from a reference pathway through KEGG orthologs, so not all of it need apply to this organism.

Reaction sequence 1
1. Sulfate <=> Adenylyl sulfate. ATP + Sulfate <=> Diphosphate + Adenylyl sulfate (R00529, EC 2.7.7.4). Catalysed by sulfate adenylyltransferase: Desor_1734.
2. Adenylyl sulfate <=> Sulfite. AMP + Sulfite + FAD <=> Adenylyl sulfate + FADH2 (R08553, EC 1.8.99.2). Catalysed by adenylylsulfate reductase, subunit A: Desor_1736; adenylylsulfate reductase, subunit B: Desor_1735.
3. Sulfite <=> Protein-trisulfide. Protein-trisulfide + NAD+ + 3 H2O <=> Protein dithiol + Sulfite + NADH + H+ (R00861, EC 1.8.1.22). Catalysed by dissimilatory sulfite reductase alpha subunit: Desor_3303; dissimilatory sulfite reductase beta subunit: Desor_3302.
4. Protein-trisulfide <=> Hydrogen sulfide. Hydrogen sulfide + Protein dithiol + 2 p-Benzoquinone <=> Protein-trisulfide + 2 Hydroquinone (R13227, EC 1.8.5.10). Catalysed by [DsrC]-trisulfide reductase subunit M: Desor_1698; [DsrC]-trisulfide reductase subunit K: Desor_1699; [DsrC]-trisulfide reductase subunit J: Desor_1700; [DsrC]-trisulfide reductase subunit O: Desor_1701; [DsrC]-trisulfide reductase subunit P: Desor_1702.

Reaction sequence 2
1. L-Serine => O-Acetyl-L-serine. L-Serine + Acetyl-CoA <=> O-Acetyl-L-serine + CoA (R00586, EC 2.3.1.30). Catalysed by serine O-acetyltransferase: Desor_0224.
2. O-Acetyl-L-serine + Hydrogen sulfide => L-Cysteine. O-Acetyl-L-serine + Hydrogen sulfide <=> L-Cysteine + Acetate (R00897, EC 2.5.1.47). Catalysed by cysteine synthase: Desor_0918, Desor_4071, Desor_2520, Desor_1366.

Further reactions
- 3'-Phosphoadenylyl sulfate => Sulfite. Thioredoxin + 3'-Phosphoadenylyl sulfate <=> Thioredoxin disulfide + Sulfite + Adenosine 3',5'-bisphosphate (R02021, EC 1.8.4.8). Catalysed by phosphoadenosine phosphosulfate reductase: Desor_4369.
- Thiosulfate => Tetrathionate. 2 Thiosulfate + Decylubiquinone <=> Tetrathionate + Decylubiquinol (R07177, EC 1.8.5.2). Catalysed by thiosulfate dehydrogenase (quinone) large subunit: Desor_2508.
- 3'-Phosphoadenylyl sulfate => Adenylyl sulfate. 3'-Phosphoadenylyl sulfate + H2O <=> Adenylyl sulfate + Orthophosphate (R00508, EC 3.1.3.7). Catalysed by bifunctional oligoribonuclease and PAP phosphatase NrnA: Desor_4622.
- Hydrogen sulfide => Polysulfide. n Hydrogen sulfide + n Quinone <=> Polysulfide + n Hydroquinone (R10152, EC 1.8.5.4). Catalysed by sulfide:quinone oxidoreductase: Desor_4549.
- Sulfite => Sulfate. Sulfite + Quinone + H2O <=> Sulfate + Hydroquinone (R11487, EC 1.8.5.6). Catalysed by sulfite dehydrogenase (quinone) subunit SoeB: Desor_2362.
- Dimethyl sulfoxide => Dimethyl sulfide. Dimethyl sulfide + Menaquinone + H2O <=> Dimethyl sulfoxide + Menaquinol (R09501, EC 1.8.5.3). Catalysed by dimethyl sulfoxide reductase iron-sulfur subunit: Desor_3108; dimethyl sulfoxide reductase membrane subunit: Desor_3109; anaerobic dimethyl sulfoxide reductase subunit A: Desor_3107.
- Thiosulfate <=> Hydrogen sulfide + Sulfite. Thiosulfate + Menaquinol <=> Sulfite + Hydrogen sulfide + Menaquinone (R10149, EC 1.8.5.5). Catalysed by thiosulfate reductase / polysulfide reductase chain A: Desor_3577.
- L-Homoserine => O-Succinyl-L-homoserine. Succinyl-CoA + L-Homoserine <=> CoA + O-Succinyl-L-homoserine (R01777, EC 2.3.1.46). Catalysed by homoserine O-succinyltransferase/O-acetyltransferase: Desor_0429.
- Trithionate + HO- + NAD+ + 2 H2O <=> 3 HSO3- + NADH + H+ (R00295, EC 1.8.1.22). Catalysed by dissimilatory sulfite reductase alpha subunit: Desor_3303; dissimilatory sulfite reductase beta subunit: Desor_3302.

Other genes on the map
- Desor_4952: ABC transporter, substrate-binding protein, aliphatic sulfonates family [K15553]
- Desor_1802: ABC-type nitrate/sulfonate/bicarbonate transport system, periplasmic component [K15553]
- Desor_4951: ABC-type nitrate/sulfonate/bicarbonate transport system, permease component [K15554]
- Desor_1801: ABC-type nitrate/sulfonate/bicarbonate transport system, permease component [K15554]
- Desor_4950: ABC-type nitrate/sulfonate/bicarbonate transport system, ATPase component [K15555; EC 7.6.2.14]

This pathway is Sulfur metabolism - Desulfosporosinus orientis.
KEGG pathway dor00920
Class: Metabolism > Energy metabolism

Sulfur is an essential element for life and the metabolism of organic sulfur compounds plays an important role in the global sulfur cycle. Sulfur occurs in various oxidation states ranging from +6 in sulfate to -2 in sulfide (H2S). Sulfate reduction can occur in both an energy consuming assimilatory pathway and an energy producing dissimilatory pathway. The assimilatory pathway, which is found in a wide range of organisms, produces reduced sulfur compounds for the biosynthesis of S-containing amino acids and does not lead to direct excretion of sulfide. In the dissimilatory pathway, which is restricted to obligatory anaerobic bacterial and archaeal lineages, sulfate (or sulfur) is the terminal electron acceptor of the respiratory chain producing large quantities of inorganic sulfide. Both pathways start from the activation of sulfate by reaction with ATP to form adenylyl sulfate (APS). In the assimilatory pathway APS is converted to 3'-phosphoadenylyl sulfate (PAPS) and then reduced to sulfite, and sulfite is further reduced to sulfide by the assimilatory sulfite reductase. In the dissimilatory pathway APS is directly reduced to sulfite, and sulfite is further reduced to sulfide by the dissimilatory sulfite reductase. The capacity for oxidation of sulfur is quite widespread among bacteria and archaea, comprising phototrophs and chemolithoautotrophs. The SOX (sulfur-oxidation) system is a well-known sulfur oxidation pathway and is found in both photosynthetic and non-photosynthetic sulfur-oxidizing bacteria. Green sulfur bacteria and purple sulfur bacteria carry out anoxygenic photosynthesis with reduced sulfur compounds such as sulfide and elemental sulfur, as well as thiosulfate (in some species with the SOX system), as the electron donor for photoautotrophic growth. In some chemolithoautotrophic sulfur oxidizers (such as Thiobacillus denitrificans), it has been suggested that dissimilatory sulfur reduction enzymes operate in the reverse direction, forming a sulfur oxidation pathway from sulfite to APS and then to sulfate.

Modules complete in this genome
- Cysteine biosynthesis, serine => cysteine (M00021)
- Dissimilatory sulfate reduction, sulfate => H2S (M00596)
